MapMan bin: Redox homeostasis > glutathione-based redox regulation > glutathione S-transferase activities > class tau glutathione S-transferase
Species: Sorghum bicolor
Database: MapMan bin assignment (PLAZA 5.0)
Identifier: 10.3.3.3
Parent bin: Redox homeostasis > glutathione-based redox regulation > glutathione S-transferase activities

Genes assigned to this bin (56):
LOC8063172, LOC8055113, LOC8079938, LOC8084145, LOC8063160, LOC8062881, Sobic.001G317800, LOC8063175, LOC8070221, LOC8062322, LOC8062885, LOC8074038, Sobic.001G319100, LOC8075007, Sobic.003G425701, LOC8083252, Sobic.001G318300, LOC8062886, LOC8062882, LOC8081287, LOC8063176, LOC8062880, Sobic.001G065900, Sobic.010G252800, LOC8062887,
LOC8077355, LOC8068050, LOC8081335, LOC8063168, LOC8055526, LOC8062325, LOC8058387, LOC8074996, Sobic.001G319300, LOC8062884, LOC8083917, LOC8062326, LOC8067630, LOC8079320, LOC8076688, LOC8066146, LOC8081333, LOC8063167, LOC8062620, LOC8062323, LOC8062621, Sobic.003G264600, LOC8063056, LOC8063170, LOC8062883,
LOC8076957, LOC8064923, LOC8062210, LOC8068048, LOC8062324, LOC8063162
